# Acarbose and validamycin biosynthesis - Roseobacter litoralis
KEGG pathway rli00525
Organism: Roseobacter litoralis (Prokaryotes > Bacteria > Alphaproteobacteria > Roseobacter)
Derived from the reference map by orthology, which does not show that the pathway is active here.
Class: Metabolism > Biosynthesis of other secondary metabolites

Reactions
  D-Glucose 1-phosphate => dTDP-glucose. dTTP + D-Glucose 1-phosphate <=> Diphosphate + dTDP-glucose (R02328, EC 2.7.7.24). Catalysed by glucose-1-phosphate thymidylyltransferase: rfbA (RLO149_p630150).
  dTDP-glucose => dTDP-4-oxo-6-deoxy-D-glucose. dTDP-glucose <=> dTDP-4-oxo-6-deoxy-D-glucose + H2O (R06513, EC 4.2.1.46). Catalysed by dTDP-glucose 4,6-dehydratase: rfbB (RLO149_p630170).
